Organism: Calamus simplicifolius
Source: MapMan bin assignment (PLAZA 5.0)

Carbamoyl phosphate synthetase heterodimer (2):
CALSI_Maker00031911, CALSI_Maker00012818

Aspartate transcarbamoylase (4):
CALSI_Maker00031703 CALSI_Maker00044598 CALSI_Maker00047601 CALSI_Maker00047608

Dihydroorotase (2):
CALSI_Maker00038362, CALSI_Maker00038381

Dihydroorotate dehydrogenase (1):
CALSI_Maker00007607

UMP synthase (2):
CALSI_Maker00009413, CALSI_Maker00043905

CTP synthetase (5):
CALSI_Maker00006608, CALSI_Maker00000783, CALSI_Maker00048688, CALSI_Maker00045876, CALSI_Maker00025705

MapMan bin: Nucleotide metabolism > pyrimidines > de novo biosynthesis
Identifier: 6.2.1
Parent bin: Nucleotide metabolism > pyrimidines
Child terms with annotated genes: Nucleotide metabolism > pyrimidines > de novo biosynthesis > carbamoyl phosphate synthetase heterodimer (2); Nucleotide metabolism > pyrimidines > de novo biosynthesis > aspartate transcarbamoylase (4); Nucleotide metabolism > pyrimidines > de novo biosynthesis > dihydroorotase (2); Nucleotide metabolism > pyrimidines > de novo biosynthesis > dihydroorotate dehydrogenase (1); Nucleotide metabolism > pyrimidines > de novo biosynthesis > UMP synthase (2); Nucleotide metabolism > pyrimidines > de novo biosynthesis > CTP synthetase (5)
